A KEGG organism pathway
Organism: Mycolicibacterium frederiksbergense (Prokaryotes > Bacteria > Actinomycetota > Mycolicibacterium)
Projected from a reference pathway through KEGG orthologs, so not all of it need apply to this organism.
Only part of this genome's gene assignments is listed here.

Reactions
* Androstenedione => Androsta-1,4-diene-3,17-dione. Androstenedione + Acceptor <=> Androsta-1,4-diene-3,17-dione + Reduced acceptor (R09884, EC 1.3.99.4). Catalysed by 3-oxosteroid 1-dehydrogenase: EXE63_24140.
* 3-[(3aS,4S,5R,7aS)-5-Hydroxy-7a-methyl-1-oxooctahydro-1H-inden-4-yl]propanoyl-CoA => (2E)-3-[(3aS,4S,5R,7aS)-5-Hydroxy-7a-methyl-1-oxooctahydro-1H-inden-4-yl]prop-2-enoyl-CoA. 3-[(3aS,4S,5R,7aS)-5-Hydroxy-7a-methyl-1-oxooctahydro-1H-inden-4-yl]propanoyl-CoA + Acceptor <=> (2E)-3-[(3aS,4S,5R,7aS)-5-Hydroxy-7a-methyl-1-oxooctahydro-1H-inden-4-yl]prop-2-enoyl-CoA + Reduced acceptor (R13476, EC 1.3.99.-). Catalysed by 5OH-HIP-CoA dehydrogenase: EXE63_18760.

Name of this pathway: Steroid degradation - Mycolicibacterium frederiksbergense
KEGG pathway mfre00984
Class: Metabolism > Xenobiotics biodegradation and metabolism
